RNA processing > RNA modification > mRNA methylation > adenosine N6-methylation > adenosine N6-methyltransferase complex > component MTA
Ananas comosus, MapMan bin assignment (PLAZA 5.0)

Identifier: 16.5.8.1.1.1
Parent bin: RNA processing > RNA modification > mRNA methylation > adenosine N6-methylation > adenosine N6-methyltransferase complex

Genes assigned to this bin (1):
- LOC109714094 (probable N6-adenosine-methyltransferase MT-A70-like)
